L-leucine degradation in Cardinalis cardinalis

Class: Amino-acid degradation. Proteins placed by automatic annotation (unreviewed entries).

Sub-pathway: (S)-3-hydroxy-3-methylglutaryl-CoA from 3-isovaleryl-CoA
Step 2 of 3: methylcrotonoyl-CoA carboxylase (EC 6.4.1.4). Genes: CARCAR_R11406 (A0A7K5MHY8)
  3-methylbut-2-enoyl-CoA + hydrogencarbonate + ATP = 3-methyl-(2E)-glutaconyl-CoA + ADP + phosphate + H(+) [RHEA:13589]
